Organism: Homoserinimonas aerilata. Proteins placed by automatic annotation (unreviewed entries).

Member: phosphoenolpyruvate carboxykinase (GTP) (EC 4.1.1.32). Genes: pckG (FB562_1627, A0A542YKD2)
  oxaloacetate + GTP = phosphoenolpyruvate + GDP + CO2 [RHEA:10388]
Member: fructose-bisphosphatase (EC 3.1.3.11). Genes: FB562_0361 (A0A542YGV1)
  beta-D-fructose 1,6-bisphosphate + H2O = beta-D-fructose 6-phosphate + phosphate [RHEA:11064]
Member: triose-phosphate isomerase (EC 5.3.1.1). Genes: tpiA (FB562_1106, A0A542YIV4)
  D-glyceraldehyde 3-phosphate = dihydroxyacetone phosphate [RHEA:18585]
Member: pyruvate carboxylase (EC 6.4.1.1). Genes: FB562_1253 (A0A542YJA1)
  hydrogencarbonate + pyruvate + ATP = oxaloacetate + ADP + phosphate + H(+) [RHEA:20844]

Pathway: gluconeogenesis (carbohydrate biosynthesis) in Homoserinimonas aerilata.
